Organism: Anaerospora hongkongensis. Proteins placed by automatic annotation (unreviewed entries).

Sub-pathway: L-ornithine and urea from L-arginine
Step 1 of 1: arginase (EC 3.5.3.1). Genes: EV210_107208 (A0A4R1Q0U7), EV210_104252 (A0A4R1Q7Y5)
  L-arginine + H2O = urea + L-ornithine [RHEA:20569]

Pathway: urea cycle (nitrogen metabolism) in Anaerospora hongkongensis.
